Organism: Alkalispirochaeta americana. Proteins placed by automatic annotation (unreviewed entries).

Other members. Genes: SAMN05920897_11123 (A0A1N6TXC8)

Pathway: L-phenylalanine biosynthesis (amino-acid biosynthesis) in Alkalispirochaeta americana.
